Pathway: Bacterial chemotaxis - Burkholderia lata
KEGG pathway bur02030
Organism: Burkholderia lata (Prokaryotes > Bacteria > Betaproteobacteria > Burkholderia)
Derived from the reference map by orthology, which does not show that the pathway is active here.
Class: Cellular Processes > Cell motility

Chemotaxis is the process by which cells sense chemical gradients in their environment and then move towards more favorable conditions. In chemotaxis, events at the receptors control autophosphorylation of the CheA histidine kinase, and the phosphohistidine is the substrate for the response regulator CheY, which catalyzes the transfer of the phosphoryl group to a conserved aspartate. The resulting CheY-P can interact with the switch mechanism in the motor. This interaction causes a change in behavior, such as in direction or speed of rotation of flagella.

[Interactions and regulation (reference wiring, genes placed by orthology)]
* Bcep18194_A3358 [cheA]/Bcep18194_B1979 [cheA] activates Bcep18194_A3364 [cheY]/Bcep18194_B1975 [cheY]/Bcep18194_A3357 [cheY] and Bcep18194_A3363 [cheB] by phosphorylation.
* Bcep18194_A3363 [cheB] activates and inhibits Bcep18194_A6164 [mcp] group (Bcep18194_A6164 [mcp], Bcep18194_A4589 [mcp], Bcep18194_C7598 [mcp], Bcep18194_B0881 [mcp], Bcep18194_B1642 [mcp], Bcep18194_B2357 [mcp], Bcep18194_C6641 [mcp], Bcep18194_B1523 [mcp], Bcep18194_A4750 [tsr], Bcep18194_A3360 [tsr], Bcep18194_B0157 [tsr], Bcep18194_B1158 [tsr], Bcep18194_C7507 [tsr]) and Bcep18194_B0267 [aer]/Bcep18194_B0268 [aer] by demethylation.
* Bcep18194_B0267 [aer]/Bcep18194_B0268 [aer] activates the complex of Bcep18194_A3359 [cheW] + Bcep18194_A3358 [cheA]/Bcep18194_B1979 [cheA].
* Bcep18194_A6164 [mcp] group activates the complex of Bcep18194_A3359 [cheW] + Bcep18194_A3358 [cheA]/Bcep18194_B1979 [cheA].
* Bcep18194_A3364 [cheY]/Bcep18194_B1975 [cheY]/Bcep18194_A3357 [cheY] acts indirectly on the complex of Bcep18194_A3223 [fliN] + Bcep18194_A3224 [fliM] + Bcep18194_A6414 [fliG].
* Bcep18194_A3364 [cheY]/Bcep18194_B1975 [cheY]/Bcep18194_A3357 [cheY] dissociates from Bcep18194_B0013 [cheC].
* Bcep18194_B0013 [cheC] binds Bcep18194_A3362 [cheD].
* Bcep18194_A3362 [cheD] activates Bcep18194_A6164 [mcp] group and Bcep18194_B0267 [aer]/Bcep18194_B0268 [aer].
* The complex of Bcep18194_A3223 [fliN] + Bcep18194_A3224 [fliM] + Bcep18194_A6414 [fliG] acts indirectly on the complex of Bcep18194_A3355 [motA]/Bcep18194_B2359 [motA]/Bcep18194_B2790 [motA] + Bcep18194_A3356 [motB]/Bcep18194_B2358 [motB]/Bcep18194_B2791 [motB].
* Bcep18194_A3361 [cheR] activates and inhibits Bcep18194_A6164 [mcp] group and Bcep18194_B0267 [aer]/Bcep18194_B0268 [aer] by methylation.
* Bcep18194_A3365 [cheZ] inhibits Bcep18194_A3364 [cheY]/Bcep18194_B1975 [cheY]/Bcep18194_A3357 [cheY] by dephosphorylation.
* Bcep18194_A3223 [fliN] inhibits Bcep18194_A3364 [cheY]/Bcep18194_B1975 [cheY]/Bcep18194_A3357 [cheY] by dephosphorylation.
* D-Ribose activates Bcep18194_B0626 [rbsB] group (Bcep18194_B0626 [rbsB], Bcep18194_A4681 [rbsB], Bcep18194_A4745 [rbsB], Bcep18194_B0884 [rbsB]).
* Dipeptide activates Bcep18194_A6392 [dppA]/Bcep18194_A6266 [dppA]/Bcep18194_B2067 [dppA].
* Serine activates Bcep18194_A4750 [tsr] group (Bcep18194_A4750 [tsr], Bcep18194_A3360 [tsr], Bcep18194_B0157 [tsr], Bcep18194_B1158 [tsr], Bcep18194_C7507 [tsr]).
* Bcep18194_A4750 [tsr] group activates the complex of Bcep18194_A3359 [cheW] + Bcep18194_A3358 [cheA]/Bcep18194_B1979 [cheA].

[Genes]
* Bcep18194_A6164: methyl-accepting chemotaxis sensory transducer [K03406]
* Bcep18194_A4589: methyl-accepting chemotaxis sensory transducer [K03406]
* Bcep18194_C7598: methyl-accepting chemotaxis sensory transducer [K03406]
* Bcep18194_B0881: methyl-accepting chemotaxis sensory transducer [K03406]
* Bcep18194_B1642: methyl-accepting chemotaxis sensory transducer [K03406]
* Bcep18194_B2357: methyl-accepting chemotaxis sensory transducer [K03406]
* Bcep18194_C6641: methyl-accepting chemotaxis sensory transducer [K03406]
* Bcep18194_B1523: methyl-accepting chemotaxis sensory transducer [K03406]
* Bcep18194_A4750: methyl-accepting chemotaxis sensory transducer [K05874]
* Bcep18194_A3360: methyl-accepting chemotaxis sensory transducer [K05874]
* Bcep18194_B0157: methyl-accepting chemotaxis sensory transducer [K05874]
* Bcep18194_B1158: methyl-accepting chemotaxis sensory transducer [K05874]
* Bcep18194_C7507: methyl-accepting chemotaxis sensory transducer [K05874]
* Bcep18194_B0267: methyl-accepting chemotaxis sensory transducer [K03776]
* Bcep18194_B0268: methyl-accepting chemotaxis sensory transducer [K03776]
* Bcep18194_B0626: monosaccharide ABC transporter substrate-binding protein, CUT2 family [K10439]
* Bcep18194_A4681: monosaccharide ABC transporter substrate-binding protein, CUT2 family [K10439]
* Bcep18194_A4745: monosaccharide ABC transporter substrate-binding protein, CUT2 family [K10439]
* Bcep18194_B0884: monosaccharide ABC transporter substrate-binding protein, CUT2 family [K10439]
* Bcep18194_A6392: ABC oligopeptide transporter, periplasmic ligand binding protein [K12368]
* Bcep18194_A6266: ABC peptide transporter, periplasmic ligand binding protein [K12368]
* Bcep18194_B2067: ABC peptide transporter, periplasmic ligand binding protein [K12368]
* Bcep18194_A3358: CheA signal transduction histidine kinase [K03407; EC 2.7.13.3]
* Bcep18194_B1979: putative CheA signal transduction histidine kinase [K03407; EC 2.7.13.3]
* Bcep18194_A3359: CheW protein [K03408]
* Bcep18194_A3364: response regulator receiver protein [K03413]
* Bcep18194_B1975: response regulator receiver protein [K03413]
* Bcep18194_A3357: response regulator receiver protein [K03413]
* Bcep18194_B0013: CheC, inhibitor of MCP methylation [K03410]
* Bcep18194_A3365: chemotaxis phosphatase, CheZ [K03414]
* Bcep18194_A3363: response regulator receiver modulated CheB methylesterase [K03412; EC 3.1.1.61, 3.5.1.44]
* Bcep18194_A3362: CheD [K03411; EC 3.5.1.44]
* Bcep18194_A3361: MCP methyltransferase, CheR-type [K00575; EC 2.1.1.80]
* Bcep18194_A6414: Flagellar motor switch protein FliG [K02410]
* Bcep18194_A3224: Flagellar motor switch protein FliM [K02416]
* Bcep18194_A3223: Type III secretion system outer membrane O protein [K02417]
* Bcep18194_A3355: Flagellar motor component-like protein [K02556]
* Bcep18194_B2359: MotA/TolQ/ExbB proton channel [K02556]
* Bcep18194_B2790: Flagellar motor component-like protein [K02556]
* Bcep18194_A3356: outer membrane protein, OmpA/MotB family [K02557]
* Bcep18194_B2358: outer membrane protein, OmpA/MotB family [K02557]
* Bcep18194_B2791: outer membrane protein, OmpA/MotB family [K02557]
